Glycolysis in Shinella kummerowiae

Class: Carbohydrate degradation. Proteins placed by automatic annotation (unreviewed entries).

Sub-pathway: D-glyceraldehyde 3-phosphate and glycerone phosphate from D-glucose
Step 2 of 4: glucose-6-phosphate isomerase (EC 5.3.1.9). Genes: pgi (GR138_06030, A0A6N8SAZ6)
  alpha-D-glucose 6-phosphate = beta-D-fructose 6-phosphate [RHEA:11816]
Step 3 of 4: diphosphate--fructose-6-phosphate 1-phosphotransferase (EC 2.7.1.90). Genes: pfp (GR138_01975, A0A6N8S9G4)
  beta-D-fructose 6-phosphate + diphosphate = beta-D-fructose 1,6-bisphosphate + phosphate + H(+) [RHEA:13613]
Step 4 of 4: fructose-bisphosphate aldolase (EC 4.1.2.13). Genes: GR138_09480 (A0A6N8SEV5)
  beta-D-fructose 1,6-bisphosphate = D-glyceraldehyde 3-phosphate + dihydroxyacetone phosphate [RHEA:14729]

Sub-pathway: D-glyceraldehyde 3-phosphate from glycerone phosphate
Step 1 of 1: triose-phosphate isomerase (EC 5.3.1.1). Genes: tpiA (GR138_11190, A0A6N8SBD2), GR138_18620 (A0A6N8SDR2)
  D-glyceraldehyde 3-phosphate = dihydroxyacetone phosphate [RHEA:18585]

Sub-pathway: pyruvate from D-glyceraldehyde 3-phosphate
Step 2 of 5: phosphoglycerate kinase (EC 2.7.2.3). Genes: pgk (GR138_20135, A0A6N8SEL5)
  (2R)-3-phosphoglycerate + ATP = (2R)-3-phospho-glyceroyl phosphate + ADP [RHEA:14801]
Step 3 of 5: phosphoglycerate mutase (2,3-diphosphoglycerate-dependent) (EC 5.4.2.11); phosphoglycerate mutase (2,3-diphosphoglycerate-independent) (EC 5.4.2.12). Genes: gpmA (GR138_07565, A0A6N8SEB0)
  (2R)-2-phosphoglycerate = (2R)-3-phosphoglycerate [RHEA:15901]
Step 4 of 5: phosphopyruvate hydratase (EC 4.2.1.11). Genes: eno (GR138_11245, A0A6N8SDV2)
  (2R)-2-phosphoglycerate = phosphoenolpyruvate + H2O [RHEA:10164]
Step 5 of 5: pyruvate kinase (EC 2.7.1.40). Genes: pyk (GR138_20025, A0A6N8SFY6)
  pyruvate + ATP = phosphoenolpyruvate + ADP + H(+) [RHEA:18157]

Not placed at a step:
Other members. Genes: GR138_29775 (A0A6N8SM66)
